L-arabinose degradation via L-arabinitol in Penicillium griseofulvum

Class: Carbohydrate degradation. Proteins placed by automatic annotation (unreviewed entries).

Sub-pathway: D-xylulose 5-phosphate from L-arabinose (fungal route)
Step 4 of 5: D-xylulose reductase (EC 1.1.1.9). Genes: PGRI_093070 (A0A135LSG2)
  xylitol + NAD(+) = D-xylulose + NADH + H(+) [RHEA:20433]
